Organism: Cucumis sativus L.
Source: MapMan bin assignment (PLAZA 5.0)

Genes assigned to this bin (8):
CsaV3_2G031620, CsaV3_3G003540, CsaV3_3G009200, CsaV3_3G039810, CsaV3_4G029140, CsaV3_5G028180, CsaV3_7G023870, CsaV3_7G023880

MapMan bin: Protein homeostasis > ubiquitin-proteasome system > ubiquitin-fold protein conjugation > ubiquitin conjugation (ubiquitylation) > ubiquitin-ligase E3 activities > RING-domain E3 ligase activities > RING-H2-class ligase activities > ubiquitin protein ligase (RIE1)
Identifier: 19.2.2.1.4.3.3.7
Parent bin: Protein homeostasis > ubiquitin-proteasome system > ubiquitin-fold protein conjugation > ubiquitin conjugation (ubiquitylation) > ubiquitin-ligase E3 activities > RING-domain E3 ligase activities > RING-H2-class ligase activities
